AGORA2 Streptococcus danieliae NM51 B2 22: Alanine and aspartate metabolism
Organism: Streptococcus danieliae NM51 B2 22
5 reactions and 5 genes.

reaction | equation | compartment | EC | gene rule | PMID
ALAR: Alanine Racemase | L-alanine <=> D-alanine | cytosol | 5.1.1.1 | Streptococcus_danieliae_NM51_B2_22.RAST.CDS.773 | -
ALAALA: D-alanine--D-alanine ligase (EC 6.3.2.4) | 2 D-alanine + ATP => ADP + D-Alanyl-D-alanine + H+ + phosphate | cytosol | 6.3.2.4 | - | -
ASNS2: asparagine synthetase | L-aspartate + ATP + Ammonium => AMP + L-asparagine + H+ + Diphosphate | cytosol | 6.3.1.1 | Streptococcus_danieliae_NM51_B2_22.RAST.CDS.239 | -
r0127: L-Asparagine Amidohydrolase / Cyanoamino Acid Metabolism / Nitrogen Metabolism Ec:3.5.1.1 Ec:3.5.1.38 | L-asparagine + H2O => L-aspartate + Ammonium | cytosol | 3.5.1.38 | Streptococcus_danieliae_NM51_B2_22.RAST.CDS.1879 | -
ASPTA: Aspartate Transaminase | 2-Oxoglutarate + L-aspartate <=> L-glutamate + Oxaloacetate | cytosol | 2.6.1.1 | Streptococcus_danieliae_NM51_B2_22.RAST.CDS.1653 or Streptococcus_danieliae_NM51_B2_22.RAST.CDS.1638 | -